# Catalase (Peroxisomal catalase 1, ctl-2, UniProt Q9XVZ5)

Organism: Caenorhabditis elegans
EC: 1.11.1.6
Copies in the complex: 4

## Function
Occurs in almost all aerobically respiring organisms and serves to protect cells from the toxic effects of hydrogen peroxide.

## Reactions catalysed
2 Hydrogen peroxide => Oxygen + 2 Water
2 3-Hydroxyanthranilic acid + Oxygen => Cinnavalininate + 2 Water